Organism: Lachnellula willkommii. Proteins placed by automatic annotation (unreviewed entries).

Sub-pathway: N(2)-acetyl-L-ornithine from L-glutamate
Step 1 of 4: amino-acid N-acetyltransferase (EC 2.3.1.1). Genes: arg2 (LAWI1_G002626, A0A559M6J6)
  L-glutamate + acetyl-CoA = N-acetyl-L-glutamate + CoA + H(+) [RHEA:24292]

Not placed at a step:
Other members. Genes: arg-6 (LAWI1_G005663, A0A559MC60), ARG1 (LAWI1_G000649, A0A559MLI2)

Pathway: L-arginine biosynthesis (amino-acid biosynthesis) in Lachnellula willkommii.
